Molybdopterin biosynthesis in Zemynaea arenosa

Class: Cofactor biosynthesis. Proteins placed by automatic annotation (unreviewed entries).

Member: molybdopterin synthase (EC 2.8.1.12). Genes: moaE (E4L96_00125, A0A4Y9SUC3)
  2 [molybdopterin-synthase sulfur-carrier protein]-C-terminal-Gly-aminoethanethioate + cyclic pyranopterin phosphate + H2O = molybdopterin + 2 [molybdopterin-synthase sulfur-carrier protein]-C-terminal Gly-Gly + 2 H(+) [RHEA:26333]
Member: molybdopterin adenylyltransferase (EC 2.7.7.75). Genes: E4L96_23120 (A0A4Y9RTX8)
  molybdopterin + ATP + H(+) = adenylyl-molybdopterin + diphosphate [RHEA:31331]
Member: molybdopterin molybdotransferase (EC 2.10.1.1). Genes: E4L96_01020 (A0A4Y9SYX0)
  adenylyl-molybdopterin + molybdate = Mo-molybdopterin + AMP + H(+) [RHEA:35047]
Member: molybdopterin molybdotransferase (EC 2.10.1.1); molybdenum cofactor guanylyltransferase (EC 2.7.7.77). Genes: mobA (E4L96_20515, A0A4Y9RVC8)
  adenylyl-molybdopterin + molybdate = Mo-molybdopterin + AMP + H(+) [RHEA:35047]
  Mo-molybdopterin + GTP + H(+) = Mo-molybdopterin guanine dinucleotide + diphosphate [RHEA:34243]
Member: GTP 3',8-cyclase (EC 4.1.99.22). Genes: moaA (E4L96_20520, A0A4Y9S132)
  GTP + AH2 + S-adenosyl-L-methionine = (8S)-3',8-cyclo-7,8-dihydroguanosine 5'-triphosphate + 5'-deoxyadenosine + L-methionine + A + H(+) [RHEA:49576]
Member: cyclic pyranopterin monophosphate synthase (EC 4.6.1.17). Genes: moaC (E4L96_05255, A0A4Y9SIN5)
  (8S)-3',8-cyclo-7,8-dihydroguanosine 5'-triphosphate = cyclic pyranopterin phosphate + diphosphate [RHEA:49580]
Other members. Genes: moaD (E4L96_01025, A0A4Y9SX83)
